# Aminobenzoate degradation - Polaromonas vacuolata
KEGG pathway pvac00627
Organism: Polaromonas vacuolata (Prokaryotes > Bacteria > Betaproteobacteria > Polaromonas)
Derived from the reference map by orthology, which does not show that the pathway is active here.
Class: Metabolism > Xenobiotics biodegradation and metabolism

[Reactions]
- Benzoate => Benzoyl-CoA. ATP + Benzoate + CoA <=> AMP + Diphosphate + Benzoyl-CoA (R01422, EC 6.2.1.25). Catalysed by benzoate-CoA ligase: bclA (HC248_01620).
- 3,4-Dihydroxybenzoate => 4-Carboxy-2-hydroxymuconate semialdehyde. 3,4-Dihydroxybenzoate + Oxygen <=> 4-Carboxy-2-hydroxymuconate semialdehyde (R01632, EC 1.13.11.8). Catalysed by protocatechuate 4,5-dioxygenase, alpha chain: ligA_1 (HC248_00683); protocatechuate 4,5-dioxygenase, beta chain: ligB (HC248_00684).
- Crotonoyl-CoA => (S)-3-Hydroxybutanoyl-CoA. (S)-3-Hydroxybutanoyl-CoA <=> Crotonoyl-CoA + H2O (R03026, EC 4.2.1.17). Catalysed by enoyl-CoA hydratase: echA8_2 (HC248_02774).
- Benzonitrile => Benzamide. Benzonitrile + H2O <=> Benzamide (R05596, EC 4.2.1.84). Catalysed by nitrile hydratase subunit alpha: nhhA (HC248_01195); nitrile hydratase subunit beta: HC248_01193.
- Benzamide => Benzoate. Benzamide + H2O <=> Benzoate + Ammonia (R05590, EC 3.5.1.4). Catalysed by amidase: gatA_2 (HC248_00920), gatA_4 (HC248_03321).
- 3-O-Methylgallate => 2-Pyrone-4,6-dicarboxylate. 3-O-Methylgallate + Oxygen <=> 2-Pyrone-4,6-dicarboxylate + Methanol (R04280, EC 1.13.11.8). Catalysed by protocatechuate 4,5-dioxygenase, alpha chain: ligA_1; protocatechuate 4,5-dioxygenase, beta chain: ligB.
- 2-Pyrone-4,6-dicarboxylate => (1E)-4-Oxobut-1-ene-1,2,4-tricarboxylate. 2-Pyrone-4,6-dicarboxylate + H2O <=> (1E)-4-Oxobut-1-ene-1,2,4-tricarboxylate (R04277, EC 3.1.1.57). Catalysed by 2-pyrone-4,6-dicarboxylate lactonase: ligI_1 (HC248_00682), ligI_2 (HC248_01466).
- Gallate => (1E)-4-Oxobut-1-ene-1,2,4-tricarboxylate. Gallate + Oxygen <=> (1E)-4-Oxobut-1-ene-1,2,4-tricarboxylate (R09565, EC 1.13.11.8). Catalysed by protocatechuate 4,5-dioxygenase, alpha chain: ligA_1; protocatechuate 4,5-dioxygenase, beta chain: ligB.
- 3-O-Methylgallate => 4-Carboxy-2-hydroxy-6-methoxy-6-oxohexa-2,4-dienoate. 3-O-Methylgallate + Oxygen <=> 4-Carboxy-2-hydroxy-6-methoxy-6-oxohexa-2,4-dienoate (R09272, EC 1.13.11.8). Catalysed by protocatechuate 4,5-dioxygenase, alpha chain: ligA_1; protocatechuate 4,5-dioxygenase, beta chain: ligB.
- 2-Hydroxy-2-hydropyrone-4,6-dicarboxylate + NAD+ <=> 2-Pyrone-4,6-dicarboxylate + NADH + H+ (R04278, EC 1.1.1.312). Catalysed by 2-hydroxy-4-carboxymuconate semialdehyde hemiacetal dehydrogenase: ligC (HC248_00685).
- 2-Hydroxy-2-hydropyrone-4,6-dicarboxylate + NADP+ <=> 2-Pyrone-4,6-dicarboxylate + NADPH + H+ (R04279, EC 1.1.1.312). Catalysed by 2-hydroxy-4-carboxymuconate semialdehyde hemiacetal dehydrogenase: ligC.
